L-proline biosynthesis in Listeria grandensis FSL F6-0971

Class: Amino-acid biosynthesis. Proteins placed by automatic annotation (unreviewed entries).

Sub-pathway: L-glutamate 5-semialdehyde from L-glutamate
Step 1 of 2: glutamate 5-kinase (EC 2.7.2.11). Genes: proB (PGRAN_02410, W7BNU4)
  L-glutamate + ATP = L-glutamyl 5-phosphate + ADP [RHEA:14877]
Step 2 of 2: glutamate-5-semialdehyde dehydrogenase (EC 1.2.1.41). Genes: proA (PGRAN_02405, W7BIV5)
  L-glutamate 5-semialdehyde + phosphate + NADP(+) = L-glutamyl 5-phosphate + NADPH + H(+) [RHEA:19541]
